TGF-beta receptor signaling in EMT (epithelial to mesenchymal transition)

Organism: Canis familiaris
Source: Reactome R-CFA-2173791; GO: transforming growth factor beta receptor signaling pathway (GO:0007179)

Inferred computationally, by protein orthology, from the curated human pathway; names of forms and residue numbers follow that pathway's proteins.

References, PMID: 14657501, 15761148

Part of: Signaling by TGF-beta Receptor Complex

Steps in order:

(1) SMURF1 binds phosphorylated PARD6A
Inputs: Tight Junction Complex:TGFB1:TGFBR2:p-TGFBR1:p-PARD6A:RHOA [cell junction] + SMURF1 [cytosol]
Outputs: Tight Junction Complex:TGFB1:TGFBR2:p-TGFBR1:p-PARD6A:RHOA:SMURF1 [plasma membrane]
Where:
  Tight Junction Complex:TGFB1:TGFBR2:p-TGFBR1:p-PARD6A:RHOA = complex of TGFB1:TGFBR2:p-TGFBR1, Tight Junction Complex:p-PARD6A:RHOA
  TGFB1:TGFBR2:p-TGFBR1 = complex of TGFBR2 homodimer, p-TGFBR1, Dimeric TGFB1
  TGFBR2 homodimer = complex of 2 TGFBR2
  p-TGFBR1 = complex of 2 p-4S,T185,T186-TGFBR1
  p-4S,T185,T186-TGFBR1: with O-phospho-L-serine at 165, O-phospho-L-threonine at 185, O-phospho-L-threonine at 186, O-phospho-L-serine at 187, O-phospho-L-serine at 189, O-phospho-L-serine at 191
  Dimeric TGFB1 = complex of 2 TGFB1
  Tight Junction Complex:p-PARD6A:RHOA = complex of F11R, CGN, PARD3:p-PARD6A:PRKCZ, RHOA, Ghost homologue of ARHGEF18
  PARD3:p-PARD6A:PRKCZ = complex of phospho-PARD6A, PRKCZ, PARD3
  phospho-PARD6A: with O-phospho-L-serine at 345
  Tight Junction Complex:TGFB1:TGFBR2:p-TGFBR1:p-PARD6A:RHOA:SMURF1 = complex of Tight Junction Complex:TGFB1:TGFBR2:p-TGFBR1:p-PARD6A:RHOA, SMURF1
References, PMID: 15761148
Next: step 2

(2) SMURF1 ubiquitinates RHOA
Inputs: Tight Junction Complex:TGFB1:TGFBR2:p-TGFBR1:p-PARD6A:RHOA:SMURF1 [plasma membrane] + ubiquitin [cytosol]
Outputs: Tight Junction Complex:TGFB1:TGFBR2:p-TGFBR1:p-PARD6A:Ub-RHOA:SMURF1 [cell junction]
Where:
  ubiquitin = any of RPS27A(1-76) homologue A0A8I3NUE4, UBA52(1-76) homologue A0A8I3PFZ3, RPS27A(1-76), UBA52(1-76)
  Tight Junction Complex:TGFB1:TGFBR2:p-TGFBR1:p-PARD6A:Ub-RHOA:SMURF1 = complex of Tight Junction Complex:TGFB1:TGFBR2:p-TGFBR1:p-PARD6A:RHOA:SMURF1, ubiquitin
References, PMID: 14657501, 15761148
Next: step 3

(3) Disassembly of tight junctions
Inputs: Tight Junction Complex:TGFB1:TGFBR2:p-TGFBR1:p-PARD6A:Ub-RHOA:SMURF1
Location: cell junction
References, PMID: 15761148

Genes (14): A0A8I3NUE4, A0A8I3PFZ3, A0A8I3PVV6, CGN, F11R, PARD3, PARD6A, PRKCZ, RPS27A, SMURF1, TGFB1, TGFBR1, TGFBR2, UBA52